# Solute transport > channels > anion channel (SLAC)

Organism: Chenopodium quinoa
Source: MapMan bin assignment (MapMan store resource 546)

Genes assigned to this bin (14):
aur62017738-ra, aur62032937-ra, aur62031453-ra, aur62021919-ra, aur62014443-ra, aur62035795-ra, aur62010542-ra, aur62017353-ra, aur62036536-ra, aur62034556-ra, aur62027562-ra, aur62012735-ra, aur62032936-ra, aur62021079-ra

Identifier: 24.3.10
Parent bin: Solute transport > channels
